Organism: Fructilactobacillus sanfranciscensis TMW 1.1304. Proteins placed by automatic annotation (unreviewed entries).

Member: UDP-glucose 4-epimerase (EC 5.1.3.2). Genes: galE (LSA_12320, G2KUK7)
  UDP-alpha-D-glucose = UDP-alpha-D-galactose [RHEA:22168]

Pathway: galactose metabolism (carbohydrate metabolism) in Fructilactobacillus sanfranciscensis TMW 1.1304.
